Pathway: Chlorocyclohexane and chlorobenzene degradation - Gordonia amarae
KEGG pathway gam00361
Organism: Gordonia amarae (Prokaryotes > Bacteria > Actinomycetota > Gordonia)
Projected from a reference pathway through KEGG orthologs, so not all of it need apply to this organism.
Only part of this genome's gene assignments is listed here.
Class: Metabolism > Xenobiotics biodegradation and metabolism

Reactions:
  Benzene => Phenol. Benzene + Oxygen + NADH + H+ <=> Phenol + NAD+ + H2O (R10042, EC 1.14.13.244). Catalysed by phenol/toluene 2-monooxygenase (NADH) P3/A3: GII34_22050; phenol/toluene 2-monooxygenase (NADH) P1/A1: GII34_22060; phenol/toluene 2-monooxygenase (NADH) P2/A2: GII34_22055; phenol/toluene 2-monooxygenase (NADH) P4/A4: GII34_22045; phenol/toluene 2-monooxygenase (NADH) P5/A5: GII34_22040.
  Phenol => Catechol. Phenol + Oxygen + NADH + H+ <=> Catechol + NAD+ + H2O (R10043, EC 1.14.13.244). Catalysed by phenol/toluene 2-monooxygenase (NADH) P3/A3: GII34_22050; phenol/toluene 2-monooxygenase (NADH) P1/A1: GII34_22060; phenol/toluene 2-monooxygenase (NADH) P2/A2: GII34_22055; phenol/toluene 2-monooxygenase (NADH) P4/A4: GII34_22045; phenol/toluene 2-monooxygenase (NADH) P5/A5: GII34_22040.
  2-Chloromaleylacetate => 2-Maleylacetate. 2-Chloromaleylacetate + NADH <=> 2-Maleylacetate + NAD+ + Cl- (R05355, EC 1.3.1.32). Catalysed by maleylacetate reductase: GII34_02380, GII34_07125, GII34_22305.
  Benzene-1,2,4-triol => 2-Maleylacetate. Benzene-1,2,4-triol + Oxygen <=> 2-Maleylacetate (R03891, EC 1.13.11.37). Catalysed by hydroxyquinol 1,2-dioxygenase: GII34_02385, GII34_22300.
  2,5-Dichloro-carboxymethylenebut-2-en-4-olide => 2,5-Dichloro-4-oxohex-2-enedioate. 2,5-Dichloro-carboxymethylenebut-2-en-4-olide + H2O <=> 2,5-Dichloro-4-oxohex-2-enedioate (R06835, EC 3.1.1.45). Catalysed by carboxymethylenebutenolidase: GII34_10330.
  2,5-Dichloro-4-oxohex-2-enedioate => 2-Chloro-3-oxoadipate. 2,5-Dichloro-4-oxohex-2-enedioate + 2 NADH + 2 H+ <=> 2-Chloro-3-oxoadipate + Hydrochloric acid + 2 NAD+ (R06848, EC 1.3.1.32). Catalysed by maleylacetate reductase: GII34_02380, GII34_07125, GII34_22305.
  Chloroacetic acid => Glycolate. Chloroacetic acid + H2O <=> Glycolate + Hydrochloric acid (R05287, EC 3.8.1.2). Catalysed by 2-haloacid dehalogenase: GII34_20985.
  cis-2-Chloro-4-carboxymethylenebut-2-en-1,4-olide => 2-Chloromaleylacetate. cis-2-Chloro-4-carboxymethylenebut-2-en-1,4-olide + H2O <=> 2-Chloromaleylacetate (R05511, EC 3.1.1.45). Catalysed by carboxymethylenebutenolidase: GII34_10330.
  trans-4-Carboxymethylenebut-2-en-4-olide => 2-Maleylacetate. trans-4-Carboxymethylenebut-2-en-4-olide + H2O <=> 2-Maleylacetate (R06838, EC 3.1.1.45). Catalysed by carboxymethylenebutenolidase: GII34_10330.
  2,4-Dichlorophenol => 3,5-Dichlorocatechol. 2,4-Dichlorophenol + Oxygen + NADPH + H+ <=> 3,5-Dichlorocatechol + NADP+ + H2O (R03997, EC 1.14.13.20). Catalysed by 2,4-dichlorophenol 6-monooxygenase: GII34_02375.
  4-Chlorophenol => 4-Chlorocatechol. 4-Chlorophenol + Oxygen + NADPH + H+ <=> 4-Chlorocatechol + NADP+ + H2O (R05441, EC 1.14.13.20). Catalysed by 2,4-dichlorophenol 6-monooxygenase: GII34_02375.
  4-Chlorocatechol => 3-Chloro-cis,cis-muconate. 4-Chlorocatechol + Oxygen <=> 3-Chloro-cis,cis-muconate (R04258, EC 1.13.11.1). Catalysed by catechol 1,2-dioxygenase: GII34_07115, catA (GII34_20380).
  cis-4-Carboxymethylenebut-2-en-4-olide => 2-Maleylacetate. cis-4-Carboxymethylenebut-2-en-4-olide + H2O <=> 2-Maleylacetate (R03893, EC 3.1.1.45). Catalysed by carboxymethylenebutenolidase: GII34_10330.
  3-Chloro-cis,cis-muconate => Protoanemonin. 3-Chloro-cis,cis-muconate <=> Protoanemonin + Hydrochloric acid + CO2 (R05390, EC 5.5.1.1). Catalysed by muconate cycloisomerase: GII34_07120.
  Protoanemonin => cis-Acetylacrylate. Protoanemonin + H2O <=> cis-Acetylacrylate (R05510, EC 3.1.1.45). Catalysed by carboxymethylenebutenolidase: GII34_10330.
  Tetrachlorocatechol => Tetrachloro-cis,cis-muconate. Tetrachlorocatechol + Oxygen <=> Tetrachloro-cis,cis-muconate (R09134, EC 1.13.11.1). Catalysed by catechol 1,2-dioxygenase: GII34_07115, catA.
  2,3,5-Trichlorodienelactone => 2,3,5-Trichloromaleylacetate. 2,3,5-Trichlorodienelactone + H2O <=> 2,3,5-Trichloromaleylacetate (R09136, EC 3.1.1.45). Catalysed by carboxymethylenebutenolidase: GII34_10330.
  2,3,5-Trichloromaleylacetate => 2,4-Dichloro-3-oxoadipate. 2,3,5-Trichloromaleylacetate + 2 NADH + 2 H+ <=> 2,4-Dichloro-3-oxoadipate + 2 NAD+ + Hydrochloric acid (R09137, EC 1.3.1.32). Catalysed by maleylacetate reductase: GII34_02380, GII34_07125, GII34_22305.
  2,3,5-Trichloromaleylacetate => 2,4-Dichloro-3-oxoadipate. 2,3,5-Trichloromaleylacetate + 2 NADPH + 2 H+ <=> 2,4-Dichloro-3-oxoadipate + 2 NADP+ + Hydrochloric acid (R09138, EC 1.3.1.32). Catalysed by maleylacetate reductase: GII34_02380, GII34_07125, GII34_22305.
